One subsystem of 16bestgem Fistulifera solaris, a genome-scale metabolic model of Fistulifera solaris: 28 reactions and 64 genes.

1. acetoacetyl-[acyl-carrier protein] reductase
   an acetoacetyl-[acp] + NADPH + H+ => a (3R)-3-hydroxybutanoyl-[acp] + NADP+  (cytosol)
   Genes: (FisN_15Lh099 and FisN_15Hh099) or (FisN_5Hh186 and FisN_5Lh186) or (FisN_14Hh092 and FisN_14Lh092) or (FisN_13Hh232 and FisN_22Lh078 and FisN_13Lh232 and FisN_22Lh131 and FisN_22Hh131 and FisN_1Lh703 and FisN_1Hh703 and FisN_22Hh078) or (FisN_25Hh091 and FisN_25Lh091) or (FisN_9Hu162 and FisN_16Lh200 and FisN_16Hh200) or (FisN_9Hu162) or (FisN_18Lh113 and FisN_18Hh113) or (FisN_12Hh227 and FisN_12Lh227) or (FisN_16Lh200 and FisN_16Hh200)

2. (3R)-3-hydroxybutanoyl-[acyl-carrier-protein] hydratase
   a (3R)-3-hydroxybutanoyl-[acp] => H2O + a (2E)-but-2-enoyl-[acp]  (cytosol)
   Genes: FisN_2Hh227 and FisN_2Lh227

3. crotonyl-[acyl-carrier protein] reductase (NADP)
   a (2E)-but-2-enoyl-[acp] + NADPH + H+ => a butanoyl-[acp] + NADP+  (cytosol)
   Genes: (FisN_1Hu384 and FisN_1Hu383) or (FisN_4Lh108 and FisN_4Hh108)

4. 3-oxo-hexanoyl-[acyl-carrier protein] synthase
   a butanoyl-[acp] + a malonyl-[acp] + H+ => a 3-oxohexanoyl-[acp] + CO2 + a soluble [acyl-carrier protein]  (cytosol)
   Genes: (FisN_14Lh120 and FisN_14Hh120) or (FisN_21Lh055 and FisN_21Hh055) or (FisN_21Lh055 and FisN_14Lh120 and FisN_21Hh055 and FisN_14Hh120) or (FisN_2Lh489 and FisN_2Hh489) or (FisN_17Hh243 and FisN_17Lh243) or (FisN_16Hu006) or (FisN_17Lh241 and FisN_17Hh241) or (FisN_16Hh085 and FisN_16Lh085)

5. 3-hydroxyhexanoyl-[acyl-carrier protein] reductase
   a 3-oxohexanoyl-[acp] + NADPH + H+ => a (3R)-3-hydroxyhexanoyl-[acp] + NADP+  (cytosol)
   Genes: (FisN_14Hh092 and FisN_14Lh092) or (FisN_13Hh232 and FisN_22Lh078 and FisN_13Lh232 and FisN_22Lh131 and FisN_22Hh131 and FisN_1Lh703 and FisN_1Hh703 and FisN_22Hh078) or (FisN_5Hh186 and FisN_5Lh186) or (FisN_25Hh091 and FisN_25Lh091) or (FisN_9Hu162 and FisN_16Lh200 and FisN_16Hh200) or (FisN_9Hu162) or (FisN_18Lh113 and FisN_18Hh113) or (FisN_12Hh227 and FisN_12Lh227) or (FisN_16Lh200 and FisN_16Hh200) or (FisN_15Lh099 and FisN_15Hh099)

6. 3-hydroxyacyl-[acyl-carrier-protein] dehydratase
   a (3R)-3-hydroxyhexanoyl-[acp] => a (2E)-hex-2-enoyl-[acp] + H2O  (cytosol)
   Genes: FisN_2Hh227 and FisN_2Lh227

7. trans hex-2-enoyl-[acp] reductase
   a (2E)-hex-2-enoyl-[acp] + NADPH + H+ => a hexanoyl-[acp] + NADP+  (cytosol)
   Genes: (FisN_1Hu384 and FisN_1Hu383) or (FisN_4Lh108 and FisN_4Hh108)

8. 3-oxo-octanoyl-[acyl-carrier protein] synthase
   a hexanoyl-[acp] + a malonyl-[acp] + H+ => a 3-oxooctanoyl-[acp] + CO2 + a soluble [acyl-carrier protein]  (cytosol)
   Genes: (FisN_21Lh055 and FisN_21Hh055) or (FisN_14Lh120 and FisN_14Hh120) or (FisN_17Hh243 and FisN_17Lh243) or (FisN_16Hu006) or (FisN_17Lh241 and FisN_17Hh241) or (FisN_16Hh085 and FisN_16Lh085) or (FisN_21Lh055 and FisN_14Lh120 and FisN_21Hh055 and FisN_14Hh120) or (FisN_2Lh489 and FisN_2Hh489)

9. 3-oxo-octanoyl-[acyl-carrier protein] reductase
   a 3-oxooctanoyl-[acp] + NADPH + H+ => a (3R)-3-hydroxyoctanoyl-[acp] + NADP+  (cytosol)
   Genes: (FisN_5Hh186 and FisN_5Lh186) or (FisN_14Hh092 and FisN_14Lh092) or (FisN_13Hh232 and FisN_22Lh078 and FisN_13Lh232 and FisN_22Lh131 and FisN_22Hh131 and FisN_1Lh703 and FisN_1Hh703 and FisN_22Hh078) or (FisN_25Hh091 and FisN_25Lh091) or (FisN_9Hu162 and FisN_16Lh200 and FisN_16Hh200) or (FisN_15Lh099 and FisN_15Hh099) or (FisN_9Hu162) or (FisN_18Lh113 and FisN_18Hh113) or (FisN_12Hh227 and FisN_12Lh227) or (FisN_16Lh200 and FisN_16Hh200)

10. 3-hydroxyacyl-[acyl-carrier-protein] dehydratase
   a (3R)-3-hydroxyoctanoyl-[acp] => a (2E)-oct-2-enoyl-[acp] + H2O  (cytosol)
   Genes: FisN_2Hh227 and FisN_2Lh227

11. trans oct-2-enoyl-[acyl-carrier protein] reductase
   a (2E)-oct-2-enoyl-[acp] + NADPH + H+ => an octanoyl-[acp] + NADP+  (cytosol)
   Genes: (FisN_1Hu384 and FisN_1Hu383) or (FisN_4Lh108 and FisN_4Hh108)

12. 3-oxo-decanoyl-[acyl-carrier protein] synthase
   an octanoyl-[acp] + a malonyl-[acp] + H+ => a 3-oxodecanoyl-[acp] + CO2 + a soluble [acyl-carrier protein]  (cytosol)
   Genes: (FisN_14Lh120 and FisN_14Hh120) or (FisN_21Lh055 and FisN_21Hh055) or (FisN_2Lh489 and FisN_2Hh489) or (FisN_17Lh241 and FisN_17Hh241)

13. 3-oxo-decanoyl-[acyl-carrier protein] reductase
   a 3-oxodecanoyl-[acp] + NADPH + H+ => a (3R)-3-hydroxydecanoyl-[acp] + NADP+  (cytosol)
   Genes: (FisN_5Hh186 and FisN_5Lh186) or (FisN_14Hh092 and FisN_14Lh092) or (FisN_13Hh232 and FisN_22Lh078 and FisN_13Lh232 and FisN_22Lh131 and FisN_22Hh131 and FisN_1Lh703 and FisN_1Hh703 and FisN_22Hh078) or (FisN_25Hh091 and FisN_25Lh091) or (FisN_9Hu162 and FisN_16Lh200 and FisN_16Hh200) or (FisN_15Lh099 and FisN_15Hh099) or (FisN_9Hu162) or (FisN_18Lh113 and FisN_18Hh113) or (FisN_16Lh200 and FisN_16Hh200)

14. 3-hydroxyacyl-[acyl-carrier-protein] dehydratase
   a (3R)-3-hydroxydecanoyl-[acp] => a (2E)-dec-2-enoyl-[acp] + H2O  (cytosol)
   Genes: FisN_2Hh227 and FisN_2Lh227

15. trans-Δ2-decenoyl-[acp]reductase
   a (2E)-dec-2-enoyl-[acp] + NADPH + H+ => a decanoyl-[acp] + NADP+  (cytosol)
   Genes: (FisN_4Lh108 and FisN_4Hh108) or (FisN_1Hu384 and FisN_1Hu383)

16. 3-oxo-dodecanoyl-[acyl-carrier protein] synthase
   a decanoyl-[acp] + a malonyl-[acp] + H+ => a 3-oxododecanoyl-[acp] + CO2 + a soluble [acyl-carrier protein]  (cytosol)
   Genes: (FisN_14Lh120 and FisN_14Hh120) or (FisN_21Lh055 and FisN_21Hh055) or (FisN_2Lh489 and FisN_2Hh489) or (FisN_17Lh241 and FisN_17Hh241)

17. 3-oxo-dodecanoyl-[acyl-carrier protein] reductase
   a 3-oxododecanoyl-[acp] + NADPH + H+ => a (3R)-3-hydroxydodecanoyl-[acp] + NADP+  (cytosol)
   Genes: (FisN_15Lh099 and FisN_15Hh099) or (FisN_5Hh186 and FisN_5Lh186) or (FisN_14Hh092 and FisN_14Lh092) or (FisN_13Hh232 and FisN_22Lh078 and FisN_13Lh232 and FisN_22Lh131 and FisN_22Hh131 and FisN_1Lh703 and FisN_1Hh703 and FisN_22Hh078) or (FisN_25Hh091 and FisN_25Lh091) or (FisN_9Hu162 and FisN_16Lh200 and FisN_16Hh200) or (FisN_9Hu162) or (FisN_18Lh113 and FisN_18Hh113) or (FisN_16Lh200 and FisN_16Hh200)

18. 3-hydroxyacyl-[acyl-carrier-protein] dehydratase
   a (3R)-3-hydroxydodecanoyl-[acp] => a (2E)-dodec-2-enoyl-[acp] + H2O  (cytosol)
   Genes: FisN_2Hh227 and FisN_2Lh227

19. trans dodec-2-enoyl-[acyl-carrier protein] reductase
   a (2E)-dodec-2-enoyl-[acp] + NADPH + H+ => a dodecanoyl-[acp] + NADP+  (cytosol)
   Genes: (FisN_1Hu384 and FisN_1Hu383) or (FisN_4Lh108 and FisN_4Hh108)

20. dodecanoyl-[acyl-carrier-protein]:malonyl-[acyl-carrier-protein]
   a dodecanoyl-[acp] + a malonyl-[acp] + H+ => a 3-oxotetradecanoyl-[acp] + CO2 + a soluble [acyl-carrier protein]  (cytosol)
   Genes: (FisN_14Lh120 and FisN_14Hh120) or (FisN_21Lh055 and FisN_21Hh055) or (FisN_2Lh489 and FisN_2Hh489) or (FisN_17Lh241 and FisN_17Hh241)

21. 3-oxo-meristoyl-[acyl-carrier protein] reductase
   a 3-oxotetradecanoyl-[acp] + NADPH + H+ => a (3R)-3-hydroxytetradecanoyl-[acp] + NADP+  (cytosol)
   Genes: (FisN_9Hu162 and FisN_16Lh200 and FisN_16Hh200) or (FisN_14Hh092 and FisN_14Lh092) or (FisN_16Lh200 and FisN_16Hh200) or (FisN_13Hh232 and FisN_22Lh078 and FisN_13Lh232 and FisN_22Lh131 and FisN_22Hh131 and FisN_1Lh703 and FisN_1Hh703 and FisN_22Hh078) or (FisN_5Hh186 and FisN_5Lh186) or (FisN_15Lh099 and FisN_15Hh099) or (FisN_25Hh091 and FisN_25Lh091) or (FisN_9Hu162) or (FisN_18Lh113 and FisN_18Hh113)

22. 3-hydroxyacyl-[acyl-carrier-protein] dehydratase
   a (3R)-3-hydroxytetradecanoyl-[acp] => a (2E)-tetradec-2-enoyl-[acp] + H2O  (cytosol)
   Genes: FisN_2Hh227 and FisN_2Lh227

23. trans tetradec-2-enoyl-[acyl-carrier-protein] reductase
   a (2E)-tetradec-2-enoyl-[acp] + NADPH + H+ => a myristoyl-[acp] + NADP+  (cytosol)
   Genes: (FisN_1Hu384 and FisN_1Hu383) or (FisN_4Lh108 and FisN_4Hh108)

24. 3-oxo-palmitoyl-[acyl-carrier protein] synthase
   a myristoyl-[acp] + a malonyl-[acp] + H+ => CO2 + a soluble [acyl-carrier protein] + a 3-oxohexadecanoyl-[acp]  (cytosol)
   Genes: (FisN_21Lh055 and FisN_21Hh055) or (FisN_14Lh120 and FisN_14Hh120) or (FisN_2Lh489 and FisN_2Hh489) or (FisN_17Lh241 and FisN_17Hh241)

25. 3-oxo-palmitoyl-[acyl-carrier protein] reductase
   a 3-oxohexadecanoyl-[acp] + NADPH + H+ => a (3R)-3-hydroxyhexadecanoyl-[acp] + NADP+  (cytosol)
   Genes: (FisN_15Lh099 and FisN_15Hh099) or (FisN_5Hh186 and FisN_5Lh186) or (FisN_14Hh092 and FisN_14Lh092) or (FisN_13Hh232 and FisN_22Lh078 and FisN_13Lh232 and FisN_22Lh131 and FisN_22Hh131 and FisN_1Lh703 and FisN_1Hh703 and FisN_22Hh078) or (FisN_16Lh200 and FisN_16Hh200) or (FisN_25Hh091 and FisN_25Lh091)

26. (3R)-3-hydroxypalmitoyl-[acyl-carrier protein] hydro-lyase (hexadec-2-enoyl-[acyl-carrier protein]-forming)
   a (3R)-3-hydroxyhexadecanoyl-[acp] => H2O + a (2E)-hexadec-2-enoyl-[acp]  (cytosol)
   Genes: FisN_2Hh227 and FisN_2Lh227

27. fatty-acyl-ACP hydrolase
   a palmitoyl-[acp] + H2O => palmitate + a soluble [acyl-carrier protein] + H+  (cytosol)
   Genes: FisN_19Lh184 and FisN_19Hh184

28. Palmitate:CoA ligase (AMP-forming)
   palmitate + coenzyme A + ATP => palmitoyl-CoA + diphosphate + AMP  (cytosol)
   Genes: (FisN_26Lh078 and FisN_26Hh078) or (FisN_6Lh368 and FisN_6Hh368) or (FisN_6Lh119 and FisN_6Hh119) or (FisN_9Lh213 and FisN_9Hh213) or (FisN_14Hh316 and FisN_14Lh316) or (FisN_33Lh039 and FisN_33Hh039) or (FisN_9Hh201 and FisN_9Lh201) or (FisN_5Hh080 and FisN_5Lh080) or (FisN_2Lh426 and FisN_2Hh426) or (FisN_6Lh119 and FisN_2Lh426 and FisN_6Hh119 and FisN_2Hh426) or (FisN_5Lh284 and FisN_5Hh284)

Genes: FisN_2Hh227, FisN_2Lh227, FisN_15Lh099, FisN_15Hh099, FisN_5Hh186, FisN_5Lh186, FisN_14Hh092, FisN_14Lh092, FisN_13Hh232, FisN_22Lh078, FisN_13Lh232, FisN_22Lh131, FisN_22Hh131, FisN_1Lh703, FisN_1Hh703, FisN_22Hh078, FisN_25Hh091, FisN_25Lh091, FisN_9Hu162, FisN_16Lh200, FisN_16Hh200, FisN_18Lh113, FisN_18Hh113, FisN_12Hh227, FisN_12Lh227, FisN_1Hu384, FisN_1Hu383, FisN_4Lh108, FisN_4Hh108, FisN_14Lh120, FisN_14Hh120, FisN_21Lh055, FisN_21Hh055, FisN_2Lh489, FisN_2Hh489, FisN_17Hh243, FisN_17Lh243, FisN_16Hu006, FisN_17Lh241, FisN_17Hh241, FisN_16Hh085, FisN_16Lh085, FisN_19Lh184, FisN_19Hh184, FisN_26Lh078, FisN_26Hh078, FisN_6Lh368, FisN_6Hh368, FisN_6Lh119, FisN_6Hh119, FisN_9Lh213, FisN_9Hh213, FisN_14Hh316, FisN_14Lh316, FisN_33Lh039, FisN_33Hh039, FisN_9Hh201, FisN_9Lh201, FisN_5Hh080, FisN_5Lh080, FisN_2Lh426, FisN_2Hh426, FisN_5Lh284, FisN_5Hh284

Subsystem: PWY-8279